Menaquinone biosynthesis in Polaribacter glomeratus

Class: Quinol/quinone metabolism. Proteins placed by automatic annotation (unreviewed entries).

Sub-pathway: menaquinol from 1,4-dihydroxy-2-naphthoate
Step 1 of 2: 1,4-dihydroxy-2-naphthoate polyprenyltransferase (EC 2.5.1.74). Genes: menA (BTO16_05370, A0A2S7WWT8)
  an all-trans-polyprenyl diphosphate + 1,4-dihydroxy-2-naphthoate + H(+) = a 2-demethylmenaquinol + CO2 + diphosphate [RHEA:26478]
Step 2 of 2: demethylmenaquinone methyltransferase (EC 2.1.1.163). Genes: menG (BTO16_09860, A0A2S7WZ68)
  a 2-demethylmenaquinol + S-adenosyl-L-methionine = a menaquinol + S-adenosyl-L-homocysteine + H(+) [RHEA:42640]

Not placed at a step:
Member: 2-succinyl-5-enolpyruvyl-6-hydroxy-3-cyclohexene-1-carboxylic-acid synthase (EC 2.2.1.9). Genes: menD (BTO16_02055, A0A2S7WUZ7)
  isochorismate + 2-oxoglutarate + H(+) = 5-enolpyruvoyl-6-hydroxy-2-succinyl-cyclohex-3-ene-1-carboxylate + CO2 [RHEA:25593]
Member: 1,4-dihydroxy-2-naphthoyl-CoA synthase (EC 4.1.3.36). Genes: menB (BTO16_02070, A0A2S7WV59)
  2-succinylbenzoyl-CoA + H(+) = 1,4-dihydroxy-2-naphthoyl-CoA + H2O [RHEA:26562]
